Poly-(R)-3-hydroxybutanoate biosynthesis in Desulfocicer vacuolatum DSM 3385

Class: Biopolymer metabolism. Proteins placed by automatic annotation (unreviewed entries).

Other members. Genes: SAMN02746065_1352 (A0A1W2ELA0), SAMN02746065_1353 (A0A1W2ELD3)
